S-adenosylmethioninamine biosynthesis in Cimex lectularius

Class: Amine and polyamine biosynthesis. Proteins placed by automatic annotation (unreviewed entries).

Sub-pathway: S-adenosylmethioninamine from S-adenosyl-L-methionine
Step 1 of 1: adenosylmethionine decarboxylase (EC 4.1.1.50). Genes: LOC106663911 (A0A8I6RGB5)
  S-adenosyl-L-methionine + H(+) = S-adenosyl 3-(methylsulfanyl)propylamine + CO2 [RHEA:15981]
